Thymidylate biosynthesis in Rossellomorea marisflavi 151-25

Genome GCF_009806575.1 (Bacilli); 3 of 7 orthologous groups present.

- Dut2, Dimeric dUTPase (COG4508; EC 3.6.1.23): D5E69_RS16145 (WP_159129915.1, 161 aa)
  dUTP + H2O = dUMP + diphosphate + H(+)
- ThyA, Thymidylate synthase (COG0207; EC 2.1.1.45): D5E69_RS13060 (WP_159129764.1, 264 aa)
  dUMP + (6R)-5,10-methylene-5,6,7,8-tetrahydrofolate = 7,8-dihydrofolate + dTMP
- Tmk, Thymidylate kinase (COG0125; EC 2.7.4.9): D5E69_RS00225 (WP_200843182.1, 212 aa)
  dTMP + ATP = dTDP + ADP
Not found in this genome: NrdD (COG1328), Dcd (COG0717), Dut (COG0756), ThyX (COG1351)
